Quorum sensing - Endozoicomonas montiporae
KEGG pathway emp02024
Organism: Endozoicomonas montiporae (Prokaryotes > Bacteria > other Gammaproteobacteria > Endozoicomonas)
Genes are placed on KEGG's reference pathway by orthology. The organism may not use every step.
Class: Cellular Processes > Cellular community - prokaryotes

Quorum sensing (QS) is a regulatory system that allows bacteria to share information about cell density and adjust gene expression accordingly. All QS bacteria produce and release chemical signal molecules called autoinducers (AIs) that increase in concentration as a function of cell density. The most commonly studied AIs belong to one of the following three categories: acylated homoserine lactones, also referred to as AI-1, used by Gram-negative bacteria; peptide signals, used by Gram-positive bacteria; and AI-2, used by both Gram-negative and Gram-positive bacteria. QS can be divided into at least 4 steps: production of AIs by the bacterial cell; release of AIs, either actively or passively, into the surrounding environment; recognition of AIs by specific receptors; and leading to changes in gene regulation once they exceed a threshold concentration. The processes controlled by QS include virulence, competence, conjugation, antibiotic production, motility, sporulation, and biofilm formation.

Interactions and regulation (reference wiring, genes placed by orthology):
* crp/EZMO1_0650 [crp] induces expression of zur.

Genes:
* ribA (EZMO1_4390): GTP cyclohydrolase II [K01497; EC 3.5.4.25]
* aroG (EZMO1_2376): 3-deoxy-7-phosphoheptulonate synthase [K01626; EC 2.5.1.54]
* aroF (EZMO1_3367): 3-deoxy-7-phosphoheptulonate synthase [K01626; EC 2.5.1.54]
* trpE (EZMO1_3682): anthranilate synthase component I [K01657; EC 4.1.3.27]
* trpG (EZMO1_3683): anthranilate synthase component II [K01658; EC 4.1.3.27]
* acsL1 (EZMO1_1913): long-chain-fatty-acid---CoA ligase [K01897; EC 6.2.1.3]
* acsL2 (EZMO1_2824): long-chain-fatty-acid---CoA ligase [K01897; EC 6.2.1.3]
* acsL3 (EZMO1_3566): long-chain-fatty-acid---CoA ligase [K01897; EC 6.2.1.3]
* acsL4 (EZMO1_4246): long-chain-fatty-acid---CoA ligase [K01897; EC 6.2.1.3]
* livG (EZMO1_0902): leucine\/isoleucine\/valine transporter ATP-binding subunit [K01995]
* livF (EZMO1_0903): high-affinity amino acid ABC transporter ATP-binding protein [K01996]
* livH (EZMO1_0900): branched-chain amino acid transporter permease subunit LivH [K01997]
* livM (EZMO1_0901): leucine\/isoleucine\/valine transporter permease subunit [K01998]
* livK (EZMO1_0899): leucine ABC transporter subunit substrate-binding protein LivK [K01999]
* gsiA (EZMO1_0866): glutathione importing ABC transporter, ATP-binding protein [K02031]
* dppD (EZMO1_1602): dipeptide ABC transporter ATP-binding protein [K02031]
* EZMO1_3271: ABC transporter ATPase protein [K02031]
* dppF (EZMO1_1601): dipeptide ABC transporter ATP-binding protein [K02032]
* gsiC (EZMO1_0868): glutathione importing ABC transporter, permease component [K02033]
* dppB (EZMO1_1604): dipeptide ABC transporter permease protein [K02033]
* EZMO1_3269: ABC transporter permease protein [K02033]
* EZMO1_0867: putative ABC-type dipeptide\/oligopeptide\/nickel transport systems, permease component [K02034]
* dppC (EZMO1_1603): dipeptide ABC transporter permease protein [K02034]
* EZMO1_3268: ABC transporter permease protein [K02034]
* gsiB (EZMO1_0869): glutathione importing ABC transporter, substrate-binding protein [K02035]
* dppA (EZMO1_1605): dipeptide ABC transporter extracellular solute-binding protein [K02035]
* EZMO1_3270: ABC transporter substrate-binding protein [K02035]
* secA (EZMO1_3158): preprotein translocase subunit SecA [K03070; EC 7.4.2.8]
* secB (EZMO1_0787): preprotein translocase subunit SecB [K03071]
* secE (EZMO1_4603): preprotein translocase subunit SecE [K03073]
* secG (EZMO1_4277): preprotein translocase subunit SecG [K03075]
* secY (EZMO1_4565): preprotein translocase subunit SecY [K03076]
* srp54 (EZMO1_1953): signal recognition particle subunit SRP54 [K03106; EC 3.6.5.4]
* ftsY (EZMO1_4487): fused signal recognition particle receptor [K03110]
* yajC (EZMO1_1868): preprotein translocase subunit YajC [K03210]
* hfq (EZMO1_0497): host factor-I protein [K03666]
* lsrF (EZMO1_4506): 3-hydroxy-5-phosphonooxypentane-2,4-dione thiolase [K08321; EC 2.3.1.245]
* zur (EZMO1_0073): Fur family transcriptional regulator, zinc uptake regulator [K09823]
* oppF (EZMO1_0040): oligopeptide ABC transporter ATP-binding protein [K10823]
* EZMO1_0650: transcriptional regulator [K10914]
* crp (EZMO1_3688): cAMP-activated global transcriptional regulator CRP [K10914]
* ribD (EZMO1_4397): diaminohydroxyphosphoribosylaminopyrimidine deaminase / 5-amino-6-(5-phosphoribosylamino)uracil reductase [K11752; EC 3.5.4.26, 1.1.1.193]
* EZMO1_0546: serine metalloprotease [K14645; EC 3.4.21.-]
* oppA (EZMO1_0044): oligopeptide ABC transporter ATP-binding protein [K15580]
* oppB (EZMO1_0043): oligopeptide ABC transporter permease protein [K15581]
* oppC (EZMO1_0042): oligopeptide ABC transporter permease protein [K15582]
* oppD (EZMO1_0041): oligopeptide ABC transporter ATP-binding protein [K15583]
* EZMO1_4069: outer membrane efflux protein [K18139]
